A KEGG organism pathway
Organism: Paraglaciecola mesophila (Prokaryotes > Bacteria > other Gammaproteobacteria > Paraglaciecola)
Derived from the reference map by orthology, which does not show that the pathway is active here.

[Reaction sequence 1]
Step 1: Acetyl-CoA + Oxaloacetate <=> Citrate. Citrate + CoA <=> Acetyl-CoA + H2O + Oxaloacetate (R00351, EC 2.3.3.1). Catalysed by citrate synthase: FX988_00079.
Step 2: Citrate <=> Isocitrate. Citrate <=> cis-Aconitate + H2O (R01325, EC 4.2.1.3). Catalysed by aconitate hydratase: FX988_01415; aconitate hydratase 2 / 2-methylisocitrate dehydratase: FX988_03502. Then: Isocitrate <=> cis-Aconitate + H2O (R01900, EC 4.2.1.3). Catalysed by aconitate hydratase: FX988_01415; aconitate hydratase 2 / 2-methylisocitrate dehydratase: FX988_03502. Alternatively: Citrate <=> Isocitrate (R01324, EC 4.2.1.3). Catalysed by aconitate hydratase: FX988_01415; aconitate hydratase 2 / 2-methylisocitrate dehydratase: FX988_03502.
Step 3: Isocitrate => 2-Oxoglutarate. Isocitrate + NADP+ <=> Oxalosuccinate + NADPH + H+ (R01899, EC 1.1.1.42). Catalysed by isocitrate dehydrogenase: FX988_00297. Then: Oxalosuccinate <=> 2-Oxoglutarate + CO2 (R00268, EC 1.1.1.42). Catalysed by isocitrate dehydrogenase: FX988_00297. Alternatively: Isocitrate + NADP+ <=> 2-Oxoglutarate + CO2 + NADPH + H+ (R00267, EC 1.1.1.42). Catalysed by isocitrate dehydrogenase: FX988_00297. Alternatively: Isocitrate + NAD+ <=> 2-Oxoglutarate + CO2 + NADH + H+ (R00709, EC 1.1.1.41). Catalysed by isocitrate dehydrogenase (NAD+): FX988_03711.
Step 4: 2-Oxoglutarate + Enzyme N6-(lipoyl)lysine => [Dihydrolipoyllysine-residue succinyltransferase] S-succinyldihydrolipoyllysine. 2-Oxoglutarate + Thiamin diphosphate <=> 3-Carboxy-1-hydroxypropyl-ThPP + CO2 (R00621, EC 1.2.4.2). Catalysed by 2-oxoglutarate dehydrogenase E1 component: FX988_00084. Then: 3-Carboxy-1-hydroxypropyl-ThPP + Enzyme N6-(lipoyl)lysine <=> [Dihydrolipoyllysine-residue succinyltransferase] S-succinyldihydrolipoyllysine + Thiamin diphosphate (R03316, EC 1.2.4.2). Catalysed by 2-oxoglutarate dehydrogenase E1 component: FX988_00084. Alternatively: 2-Oxoglutarate + Enzyme N6-(lipoyl)lysine <=> [Dihydrolipoyllysine-residue succinyltransferase] S-succinyldihydrolipoyllysine + CO2 (R01700, EC 1.2.4.2). Catalysed by 2-oxoglutarate dehydrogenase E1 component: FX988_00084.
Step 5: [Dihydrolipoyllysine-residue succinyltransferase] S-succinyldihydrolipoyllysine <=> Succinyl-CoA + Enzyme N6-(dihydrolipoyl)lysine. Succinyl-CoA + Enzyme N6-(dihydrolipoyl)lysine <=> CoA + [Dihydrolipoyllysine-residue succinyltransferase] S-succinyldihydrolipoyllysine (R02570, EC 2.3.1.61). Catalysed by 2-oxoglutarate dehydrogenase E2 component (dihydrolipoamide succinyltransferase): FX988_00085.
Step 6: Enzyme N6-(dihydrolipoyl)lysine <=> Enzyme N6-(lipoyl)lysine. Enzyme N6-(dihydrolipoyl)lysine + NAD+ <=> Enzyme N6-(lipoyl)lysine + NADH + H+ (R07618, EC 1.8.1.4). Catalysed by dihydrolipoyl dehydrogenase: FX988_03577.
Step 7: Succinyl-CoA <=> Succinate. ATP + Succinate + CoA <=> ADP + Orthophosphate + Succinyl-CoA (R00405, EC 6.2.1.5). Catalysed by succinyl-CoA synthetase alpha subunit: FX988_00087; succinyl-CoA synthetase beta subunit: FX988_00086.
Step 8: Succinate <=> Fumarate. Quinone + Succinate <=> Hydroquinone + Fumarate (R02164, EC 1.3.5.1). Catalysed by succinate dehydrogenase flavoprotein subunit: FX988_00082; succinate dehydrogenase iron-sulfur subunit: FX988_00083; succinate dehydrogenase cytochrome b subunit: FX988_00080; succinate dehydrogenase membrane anchor subunit: FX988_00081.
Step 9: Fumarate <=> (S)-Malate. (S)-Malate <=> Fumarate + H2O (R01082, EC 4.2.1.2). Catalysed by fumarate hydratase, class I: FX988_01006; fumarate hydratase, class II: FX988_00512.
Step 10: (S)-Malate <=> Oxaloacetate. (S)-Malate + NAD+ <=> Oxaloacetate + NADH + H+ (R00342, EC 1.1.1.37). Catalysed by malate dehydrogenase: FX988_02037.

[Reaction sequence 2]
Step 1: Pyruvate + Thiamin diphosphate => 2-(alpha-Hydroxyethyl)thiamine diphosphate. Pyruvate + Thiamin diphosphate <=> 2-(alpha-Hydroxyethyl)thiamine diphosphate + CO2 (R00014, EC 1.2.4.1). Catalysed by pyruvate dehydrogenase E1 component: FX988_03579.
Step 2: 2-(alpha-Hydroxyethyl)thiamine diphosphate + Enzyme N6-(lipoyl)lysine <=> [Dihydrolipoyllysine-residue acetyltransferase] S-acetyldihydrolipoyllysine + Thiamin diphosphate (R03270, EC 1.2.4.1). Catalysed by pyruvate dehydrogenase E1 component: FX988_03579.
Step 3: [Dihydrolipoyllysine-residue acetyltransferase] S-acetyldihydrolipoyllysine <=> Acetyl-CoA + Enzyme N6-(dihydrolipoyl)lysine. Acetyl-CoA + Enzyme N6-(dihydrolipoyl)lysine <=> CoA + [Dihydrolipoyllysine-residue acetyltransferase] S-acetyldihydrolipoyllysine (R02569, EC 2.3.1.12). Catalysed by pyruvate dehydrogenase E2 component (dihydrolipoyllysine-residue acetyltransferase): FX988_03578.
* Alternative to steps 1-3: Pyruvate => Acetyl-CoA. Pyruvate + CoA + NAD+ <=> Acetyl-CoA + CO2 + NADH + H+ (R00209, EC 1.2.1.104). Catalysed by pyruvate dehydrogenase E1 component: FX988_03579; dihydrolipoyl dehydrogenase: FX988_03577; pyruvate dehydrogenase E2 component (dihydrolipoyllysine-residue acetyltransferase): FX988_03578.
Step 4: Enzyme N6-(dihydrolipoyl)lysine <=> Enzyme N6-(lipoyl)lysine. Reaction R07618 (FX988_03577), as in step 6 of reaction sequence 1.

[Further reactions]
* Oxaloacetate => Phosphoenolpyruvate. ATP + Oxaloacetate <=> ADP + Phosphoenolpyruvate + CO2 (R00341, EC 4.1.1.49). Catalysed by phosphoenolpyruvate carboxykinase (ATP): FX988_00696.

This pathway is Citrate cycle (TCA cycle) - Paraglaciecola mesophila.
KEGG pathway pmes00020
Class: Metabolism > Carbohydrate metabolism

[Modules complete in this genome]
* Citrate cycle, first carbon oxidation, oxaloacetate => 2-oxoglutarate (M00010)
* Citrate cycle, second carbon oxidation, 2-oxoglutarate => oxaloacetate (M00011)
* Gluconeogenesis, oxaloacetate => fructose-6P (M00003)
* Citrate cycle (TCA cycle, Krebs cycle) (M00009)
* Pyruvate oxidation, pyruvate => acetyl-CoA (M00307)
* Methylcitrate cycle (M00982)
